A KEGG organism pathway
Organism: Clostridium beijerinckii NCIMB 8052 (Prokaryotes > Bacteria > Clostridia > Clostridium)
Genes are placed on KEGG's reference pathway by orthology. The organism may not use every step.

[Reaction sequence 1]
(1) D-Ribulose 5-phosphate + Formaldehyde <=> D-arabino-Hex-3-ulose 6-phosphate (R05338, EC 4.1.2.43). Catalysed by 3-hexulose-6-phosphate synthase: Cbei_4647.
(2) D-arabino-Hex-3-ulose 6-phosphate <=> D-Fructose 6-phosphate (R05339, EC 5.3.1.27). Catalysed by 6-phospho-3-hexuloisomerase: Cbei_4646, Cbei_0530.
(3) D-Fructose 6-phosphate => D-Fructose 1,6-bisphosphate. ATP + D-Fructose 6-phosphate <=> ADP + D-Fructose 1,6-bisphosphate (R00756, EC 2.7.1.11). Catalysed by 6-phosphofructokinase 1: Cbei_4852; ATP-dependent phosphofructokinase / diphosphate-dependent phosphofructokinase: Cbei_0584, Cbei_0998.
(4) D-Fructose 1,6-bisphosphate <=> D-Glyceraldehyde 3-phosphate. D-Fructose 1,6-bisphosphate <=> Glycerone phosphate + D-Glyceraldehyde 3-phosphate (R01068, EC 4.1.2.13). Catalysed by fructose-bisphosphate aldolase, class I: Cbei_3039; fructose-bisphosphate aldolase, class II: Cbei_1903, Cbei_4551.

[Reaction sequence 2]
(1) 3-Phospho-D-glycerate => 3-Phosphonooxypyruvate. 3-Phospho-D-glycerate + NAD+ <=> 3-Phosphonooxypyruvate + NADH + H+ (R01513, EC 1.1.1.95). Catalysed by D-3-phosphoglycerate dehydrogenase / 2-oxoglutarate reductase: Cbei_4927.
(2) 3-Phosphonooxypyruvate => O-Phospho-L-serine. O-Phospho-L-serine + 2-Oxoglutarate <=> 3-Phosphonooxypyruvate + L-Glutamate (R04173, EC 2.6.1.52). Catalysed by phosphoserine aminotransferase: Cbei_0075.
(3) O-Phospho-L-serine => L-Serine. O-Phospho-L-serine + H2O <=> L-Serine + Orthophosphate (R00582, EC 3.1.3.3). Catalysed by phosphoserine phosphatase: Cbei_1719.

[Further reactions]
  Glycine => L-Serine. 5,10-Methylenetetrahydrofolate + Glycine + H2O <=> Tetrahydrofolate + L-Serine (R00945, EC 2.1.2.1). Catalysed by glycine hydroxymethyltransferase: Cbei_1868.
  2-Phospho-D-glycerate <=> Phosphoenolpyruvate. 2-Phospho-D-glycerate <=> Phosphoenolpyruvate + H2O (R00658, EC 4.2.1.11). Catalysed by enolase 1/2/3: Cbei_0602.
  Acetate <=> Acetyl phosphate. ATP + Acetate <=> ADP + Acetyl phosphate (R00315, EC 2.7.2.1). Catalysed by acetate kinase: Cbei_1165.
  Acetyl phosphate <=> Acetyl-CoA. Acetyl-CoA + Orthophosphate <=> CoA + Acetyl phosphate (R00230, EC 2.3.1.8). Catalysed by phosphate acetyltransferase: Cbei_1164.
  (2R)-O-Phospho-3-sulfolactate => (2R)-3-Sulfolactate. (2R)-O-Phospho-3-sulfolactate + H2O <=> (2R)-3-Sulfolactate + Orthophosphate (R05789, EC 3.1.3.71). Catalysed by 2-phosphosulfolactate phosphatase: Cbei_0040.
  Trimethylamine => 2-(Methylthio)ethanesulfonate. Trimethylamine + Coenzyme M <=> 2-(Methylthio)ethanesulfonate + Dimethylamine (R09124, EC 2.1.1.247, 2.1.1.250). Catalysed by trimethylamine corrinoid protein: Cbei_0708.
  D-Fructose 1,6-bisphosphate => D-Fructose 6-phosphate. D-Fructose 1,6-bisphosphate + H2O <=> D-Fructose 6-phosphate + Orthophosphate (R00762, EC 3.1.3.11). Catalysed by fructose-1,6-bisphosphatase III: Cbei_4541, Cbei_2467.
  CO2 <=> CO. CO + H2O + 2 Oxidized ferredoxin <=> CO2 + 2 Reduced ferredoxin + 2 H+ (R07157, EC 1.2.7.4). Catalysed by anaerobic carbon-monoxide dehydrogenase catalytic subunit: Cbei_3020, Cbei_5054.
  L-Serine => 5,10-Methylenetetrahydromethanopterin. L-Serine + 5,6,7,8-Tetrahydromethanopterin <=> 5,10-Methylenetetrahydromethanopterin + Glycine + H2O (R09099, EC 2.1.2.1). Catalysed by glycine hydroxymethyltransferase: Cbei_1868.
  2-Phospho-D-glycerate <=> 3-Phospho-D-glycerate (R01518, EC 5.4.2.11, 5.4.2.12). Catalysed by 2,3-bisphosphoglycerate-dependent phosphoglycerate mutase: Cbei_1759; 2,3-bisphosphoglycerate-independent phosphoglycerate mutase: Cbei_0600.
  CO2 => Formate. CO2 + Hydrogen <=> Formate (R12754, EC 1.17.98.5). Catalysed by formate dehydrogenase (hydrogenase) / hydrogen-dependent carbon dioxide reductase: Cbei_3801; iron hydrogenase HydA2: Cbei_3796; FeS-containing electron transfer protein: Cbei_3797, Cbei_3795.

Name of this pathway: Methane metabolism - Clostridium beijerinckii NCIMB 8052
KEGG pathway cbe00680
Class: Metabolism > Energy metabolism

[Modules complete in this genome]
  Serine biosynthesis, glycerate-3P => serine (M00020)
  Formaldehyde assimilation, ribulose monophosphate pathway (M00345)
